Yersinia pestis biovar Microtus str. 91001
==========================================

Carbohydrate-active enzymes of this genome, by CAZy family (locus or protein name [GenBank protein]).
Taxonomy ID: 229193
Lineage: cellular organisms; Bacteria; Pseudomonadati; Pseudomonadota; Gammaproteobacteria; Enterobacterales; Yersiniaceae; Yersinia; Yersinia pseudotuberculosis complex; Yersinia pestis; Yersinia pestis subsp. microtus
Glycoside Hydrolases (GH) in 38 proteins; GlycosylTransferases (GT) in 30 proteins; Polysaccharide Lyases (PL) in 7 proteins; Carbohydrate Esterases (CE) in 5 proteins; Auxiliary Activitys (AA) in 1 proteins; Carbohydrate-Binding Modules (CBM) in 6 proteins

GH1 (1): YP_0886 (BglA) [AAS61142.2]
GH2 (1): YP1785 (LacZ) [AAS62012.1]
GH3 (3): YP1160 (BglB) [AAS61404.1]; YP2934 (BglX2) [AAS63115.1]; YP2239 (BglX1) [AAS62445.1]
GH5 (1): YP3444 [AAS63604.1]
GH13 (2): YP3848 (TreC) [AAS63994.1]; YP3989 (MalS) [AAS64129.1]
GH23 (4): YP3487 (Mltc) [AAS63642.1]; YP3731 (Slt) [AAS63879.1]; YP2535 (MltE2) [AAS62732.1]; YP2226 (MltE1) [AAS62432.1]
GH23+CBM50+CBM50 (1): YP2771 (MltD) [AAS62955.1]
GH31 (1): YP3545 [AAS63698.1]
GH36 (1): α-galactosidase (AgaY;Agα-Y;GalA;YP1469) [AAS61708.1]
GH42 (1): YP3549 (Bgab) [AAS63701.1]
GH53 (1): YP3550 [AAS63702.1]
GH73 (1): YP1586 (FlgJ1) [AAS61820.1]
GH77 (1): YP0127 (MalQ) [AAS60405.1]
GH94 (1): YP2928 [AAS63109.1]
GH102 (1): YP2826 [AAS63010.1]
GH103 (2): YP1924 (MltB1) [AAS62142.1]; YP2583 (MltB2) [AAS62776.1]
GH105 (1): YP_3536 [AAS63689.1]
GH130 (1): YP2293 [AAS62499.1]
GH154 (1): YP_3539 [AAS63692.1]
GH192 (1): YP_2926 [AAS63107.1]
GHnc (7): YP_1364 [AAS61606.1]; YP_3475 [AAS63632.1]; YP_3469 [AAS63627.1]; YP_pCRY07 (Virb1) [AAS58612.1]; YP_pPCP06 (Pst) [AAS58763.1]; YP_1367 [AAS61609.1]; YP_2250 [AAS62456.1]
GT2 (6): YP0828 (WbyL) [AAS61088.1]; YP0186 (WcaA) [AAS60462.1]; YP1697 [AAS61927.1]; YP1831 (WcaG7) [AAS62052.1]; YP0055 (KdtX) [AAS60336.1]; YP2208 (PmrF) [AAS62414.1]
GT4 (2): YP0824 (WbyK) [AAS61086.1]; YP0822 (WbyJ) [AAS61085.1]
GT5 (1): YP3301 (GlgA) [AAS63466.1]
GT9 (3): YP0057 (Rfac) [AAS60338.1]; YP0058 (RfaF) [AAS60339.1]; YP_3765 (RfaQ) [AAS63913.2]
GT19 (1): YP2793 (LpxB) [AAS62977.1]
GT25 (1): YP1211 [AAS61454.1]
GT26 (1): YP3190 (Wecg) [AAS63358.1]
GT28 (1): YP3629 (MurG) [AAS63777.1]
GT30 (1): YP0056 (KdtA) [AAS60337.1]
GT35 (1): YP3300 (GlgP) [AAS63465.1]
GT41 (1): YP_0686 (HmwC) [AAS60952.1]
GT51 (4): YP0292 (Mrcb) [AAS60567.1]; YP1142 [AAS61387.1]; YP3806 (MtgA) [AAS63953.1]; YP0146 (MrcA1) [AAS60424.1]
GT56 (1): YP3188 (WecF1) [AAS63356.1]
GT83 (1): YP2205 [AAS62411.1]
GT108 (1): YP_2292 [AAS62498.1]
GT119 (2): YP_3630 (Ftsw2) [AAS63778.1]; YP_1110 (Ftsw1) [AAS61356.1]
GT120 (1): YP_3189 (Wecf2) [AAS63357.1]
GT121 (1): YP_3764 (RfaL) [AAS63912.1]
PL2 (2): YP3357 [AAS63522.1]; YP1748 (PelW) [AAS61976.1]
PL8 (1): YP2832 [AAS63015.1]
PL17 (1): YP0609 [AAS60879.1]
PL22 (1): YP_1738 [AAS61966.1]
PL38 (2): YP_0615 [AAS60884.1]; YP_0610 [AAS60880.1]
CE4+GH153 (1): YP1696 (HmsF) [AAS61926.1]
CE8 (1): YP3757 [AAS63905.1]
CE9 (2): YP1087 (NagA1) [AAS61334.1]; YP3534 (NagA2) [AAS63687.1]
CE11 (1): YP3623 (Lpxc) [AAS63771.1]
AA10 (1): YP0706 [AAS60972.1]
CBM32 (1): YP3356 [AAS63521.1]
CBM34+GH13 (1): YP0732 (MalZ) [AAS60998.1]
CBM48+GH13 (2): YP3304 (GlgB) [AAS63469.1]; YP3303 (GlgX) [AAS63468.1]
CBM50+CBM50 (1): YP_0526 (AmiB) [AAS60796.1]